# Cellular respiration > tricarboxylic acid cycle > 2-oxoglutarate dehydrogenase complex > dihydrolipoamide dehydrogenase component E3

Organism: Brassica rapa
Source: MapMan bin assignment (PLAZA 5.0)

Genes assigned to this bin (2):
- BraA05t22076Z
- BraA06t23678Z

Identifier: 2.3.4.3
Parent bin: Cellular respiration > tricarboxylic acid cycle > 2-oxoglutarate dehydrogenase complex
